UDP-alpha-D-xylose biosynthesis in Collybiopsis confluens

Class: Nucleotide-sugar biosynthesis. Proteins placed by automatic annotation (unreviewed entries).

Sub-pathway: UDP-alpha-D-xylose from UDP-alpha-D-glucuronate
Step 1 of 1: UDP-glucuronate decarboxylase (EC 4.1.1.35). Genes: D9757_000407 (A0A8H5I1W0)
  UDP-alpha-D-glucuronate + H(+) = UDP-alpha-D-xylose + CO2 [RHEA:23916]
